Organism: Solanum tuberosum
Source: MapMan bin assignment (PLAZA 5.0)

Genes assigned to this bin (6):
LOC102585305, LOC102591235, LOC102593132, LOC102599675, LOC102601556, PGSC0003DMG400028546

MapMan bin: Solute transport > carrier-mediated transport > APC superfamily > borate transporter (BOR)
Identifier: 24.2.3.6
Parent bin: Solute transport > carrier-mediated transport > APC superfamily
